Organism: Acidisphaera rubrifaciens HS-AP3. Proteins placed by automatic annotation (unreviewed entries).

Sub-pathway: 3-deoxy-D-manno-octulosonate from D-ribulose 5-phosphate
Step 2 of 3: 3-deoxy-8-phosphooctulonate synthase (EC 2.5.1.55). Genes: kdsA (Asru_0354_04, A0A0D6P8H5)
  D-arabinose 5-phosphate + phosphoenolpyruvate + H2O = 3-deoxy-alpha-D-manno-2-octulosonate-8-phosphate + phosphate [RHEA:14053]

Pathway: 3-deoxy-D-manno-octulosonate biosynthesis (carbohydrate biosynthesis) in Acidisphaera rubrifaciens HS-AP3.
